A KEGG organism pathway
Organism: Aeromonas jandaei (Prokaryotes > Bacteria > other Gammaproteobacteria > Aeromonas)
Projected from a reference pathway through KEGG orthologs, so not all of it need apply to this organism.
Only part of this genome's gene assignments is listed here.

Reactions:
* Homogentisate => 4-Maleylacetoacetate. Homogentisate + Oxygen <=> 4-Maleylacetoacetate (R02519, EC 1.13.11.5). Catalysed by homogentisate 1,2-dioxygenase: I6H43_02100.
* 4-Maleylacetoacetate <=> 4-Fumarylacetoacetate (R03181, EC 5.2.1.2). Catalysed by maleylacetoacetate isomerase: maiA (I6H43_02090).
* 4-Fumarylacetoacetate => Fumarate + Acetoacetate. Acetoacetate + Fumarate <=> 4-Fumarylacetoacetate + H2O (R01364, EC 3.7.1.2). Catalysed by fumarylacetoacetate (FAA) hydrolase: I6H43_02095.
* Acrylamide => Acrylic acid. Acrylic acid + Ammonia <=> Acrylamide + H2O (R05551, EC 3.5.1.4). Catalysed by amidase: I6H43_14680.
* 2-Phenylacetamide => Phenylacetic acid. 2-Phenylacetamide + H2O <=> Phenylacetic acid + Ammonia (R02540, EC 3.5.1.4). Catalysed by amidase: I6H43_14680.

Name of this pathway: Styrene degradation - Aeromonas jandaei
KEGG pathway ajd00643
Class: Metabolism > Xenobiotics biodegradation and metabolism
